# Coenzyme metabolism > thiamine pyrophosphate biosynthesis > hydroxymethylpyrimidine diphosphate biosynthesis > bifunctional hydroxymethylpyrimidine kinase and thiamine-phosphate diphosphorylase (Th1)

Organism: Aquilegia oxysepala
Source: MapMan bin assignment (PLAZA 5.0)

Genes assigned to this bin (1):
- Aqoxy5G01212

Identifier: 7.2.1.2
Parent bin: Coenzyme metabolism > thiamine pyrophosphate biosynthesis > hydroxymethylpyrimidine diphosphate biosynthesis
